Fatty acids biosynthesis in Paracholeplasma brassicae O502

Genome GCF_000967915.1 (Mycoplasmota); 11 of 15 orthologous groups present.

- AccA, Acetyl-CoA carboxylase alpha subunit (COG0825; EC 6.4.1.2): BN853_RS01860 (WP_030004244.1, 266 aa)
  hydrogencarbonate + acetyl-CoA + ATP = malonyl-CoA + ADP + phosphate + H(+)
- AccB, Biotin carboxyl carrier protein (COG0511): BN853_RS01845 (WP_030004241.1, 147 aa)
- AccD, Acetyl-CoA carboxylase beta subunit (COG0777; EC 6.4.1.2): BN853_RS01855 (WP_030004243.1, 292 aa)
  hydrogencarbonate + acetyl-CoA + ATP = malonyl-CoA + ADP + phosphate + H(+)
- FabD, Malonyl CoA-acyl carrier protein transacylase (COG0331; EC 2.3.1.39): BN853_RS01875 (WP_030004247.1, 307 aa)
  holo-[ACP] + malonyl-CoA = malonyl-[ACP] + CoA
- FabH, 3-oxoacyl-[acyl-carrier-protein] synthase III (COG0332; EC 2.3.1.41;EC 2.3.1.180): BN853_RS01865 (WP_030004245.1, 307 aa), BN853_RS04740 (WP_030004815.1, 343 aa)
  a fatty acyl-[ACP] + malonyl-[ACP] + H(+) = a 3-oxoacyl-[ACP] + holo-[ACP] + CO2; malonyl-[ACP] + acetyl-CoA + H(+) = 3-oxobutanoyl-[ACP] + CO2 + CoA
- FabG, 3-oxoacyl-[acyl-carrier-protein] reductase (COG1028; EC 1.1.1.100): BN853_RS01880 (WP_030004248.1, 247 aa), BN853_RS04375 (WP_030004742.1, 256 aa), BN853_RS04745 (WP_030004816.1, 239 aa), BN853_RS07985 (WP_030005430.1, 282 aa)
  a (3R)-hydroxyacyl-[ACP] + NADP(+) = a 3-oxoacyl-[ACP] + NADPH + H(+)
- FabA, 3-hydroxymyristoyl/3-hydroxydecanoyl-[acyl carrier protein] dehydratase (COG0764; EC 4.2.1.59): BN853_RS01890 (WP_030004250.1, 141 aa)
  a (3R)-hydroxyacyl-[ACP] = a (2E)-enoyl-[ACP] + H2O
- FabB, 3-oxoacyl-[acyl-carrier-protein] synthase (COG0304; EC 2.3.1.41): BN853_RS01885 (WP_030004249.1, 410 aa)
  a fatty acyl-[ACP] + malonyl-[ACP] + H(+) = a 3-oxoacyl-[ACP] + holo-[ACP] + CO2
- PaaJ, Acetyl-CoA acetyltransferase (COG0183; EC 2.3.1.9): BN853_RS04750 (WP_030004817.1, 404 aa)
  2 acetyl-CoA = acetoacetyl-CoA + CoA
- CaiA, Acyl-CoA dehydrogenase (COG1960; EC 1.3.99.-): BN853_RS03345 (WP_030004536.1, 373 aa)
- AcpP, Acyl carrier protein (COG0236): BN853_RS02255 (WP_030004321.1, 76 aa)
Not found in this genome: AccC (COG0439), FabI (COG0623), FadB (COG1250), CaiD (COG1024)
